# Pentose phosphate pathway - Streptomyces coeruleorubidus
KEGG pathway scoe00030
Organism: Streptomyces coeruleorubidus (Prokaryotes > Bacteria > Actinomycetota > Streptomyces)
Projected from a reference pathway through KEGG orthologs, so not all of it need apply to this organism.
Class: Metabolism > Carbohydrate metabolism

[Pentose phosphate pathway (Pentose phosphate cycle) (module M00004, complete in this genome)]
1. beta-D-Glucose 6-phosphate => D-Glucono-1,5-lactone 6-phosphate. beta-D-Glucose 6-phosphate + NADP+ <=> D-Glucono-1,5-lactone 6-phosphate + NADPH + H+ (R02736, EC 1.1.1.363, 1.1.1.49). Catalysed by glucose-6-phosphate 1-dehydrogenase: CP976_11085, CP976_36465. Alternatively: beta-D-Glucose 6-phosphate + NAD+ <=> D-Glucono-1,5-lactone 6-phosphate + NADH + H+ (R10907, EC 1.1.1.363). Catalysed by glucose-6-phosphate 1-dehydrogenase: CP976_11085, CP976_36465.
2. D-Glucono-1,5-lactone 6-phosphate => 6-Phospho-D-gluconate. D-Glucono-1,5-lactone 6-phosphate + H2O <=> 6-Phospho-D-gluconate (R02035, EC 3.1.1.31). Catalysed by 6-phosphogluconolactonase: pgl (CP976_11095); 6-phosphogluconolactonase: CP976_38895.
3. 6-Phospho-D-gluconate => D-Ribulose 5-phosphate. 6-Phospho-D-gluconate + NADP+ <=> D-Ribulose 5-phosphate + CO2 + NADPH + H+ (R01528, EC 1.1.1.44). Catalysed by 6-phosphogluconate dehydrogenase: gnd (CP976_22035), gnd (CP976_36450), gndA (CP976_37810). Alternatively: 6-Phospho-D-gluconate + NAD+ <=> D-Ribulose 5-phosphate + CO2 + NADH + H+ (R10221, EC 1.1.1.343). Catalysed by 6-phosphogluconate dehydrogenase: gnd, gndA.
4. D-Ribulose 5-phosphate <=> D-Xylulose 5-phosphate (R01529, EC 5.1.3.1). Catalysed by ribulose-phosphate 3-epimerase: rpe (CP976_08290).
5. From the product of step 3: D-Ribulose 5-phosphate <=> D-Ribose 5-phosphate. D-Ribose 5-phosphate <=> D-Ribulose 5-phosphate (R01056, EC 5.3.1.6). Catalysed by ribose 5-phosphate isomerase B: CP976_06515, CP976_15295.
6. D-Ribose 5-phosphate + D-Xylulose 5-phosphate <=> Sedoheptulose 7-phosphate + D-Glyceraldehyde 3-phosphate. Sedoheptulose 7-phosphate + D-Glyceraldehyde 3-phosphate <=> D-Ribose 5-phosphate + D-Xylulose 5-phosphate (R01641, EC 2.2.1.1). Catalysed by transketolase: CP976_02560, CP976_02565, CP976_02590, CP976_02595, CP976_11075, CP976_35430, CP976_36475, CP976_37265.
7. Sedoheptulose 7-phosphate + D-Glyceraldehyde 3-phosphate <=> D-Erythrose 4-phosphate + D-Fructose 6-phosphate (R08575, EC 2.2.1.2). Catalysed by transaldolase: tal (CP976_00535), tal (CP976_11080), tal (CP976_36470).
8. D-Erythrose 4-phosphate + D-Xylulose 5-phosphate <=> D-Fructose 6-phosphate + D-Glyceraldehyde 3-phosphate. D-Fructose 6-phosphate + D-Glyceraldehyde 3-phosphate <=> D-Erythrose 4-phosphate + D-Xylulose 5-phosphate (R01067, EC 2.2.1.1). Catalysed by transketolase: CP976_02560, CP976_02565, CP976_02590, CP976_02595, CP976_11075, CP976_35430, CP976_36475, CP976_37265.
9. D-Fructose 6-phosphate <=> alpha-D-Glucose 6-phosphate. alpha-D-Glucose 6-phosphate <=> D-Fructose 6-phosphate (R13199, EC 5.3.1.9). Catalysed by glucose-6-phosphate isomerase: CP976_11145, CP976_36455; glucose/mannose-6-phosphate isomerase: CP976_38420.
10. alpha-D-Glucose 6-phosphate <=> beta-D-Glucose 6-phosphate (R02739, EC 5.3.1.9). Catalysed by glucose-6-phosphate isomerase: CP976_11145, CP976_36455; glucose/mannose-6-phosphate isomerase: CP976_38420.

[Formaldehyde assimilation, ribulose monophosphate pathway (module M00345, partly present)]
1. D-Ribulose 5-phosphate + Formaldehyde <=> D-arabino-Hex-3-ulose 6-phosphate. Reaction R05338. No gene is listed for this step.
2. D-arabino-Hex-3-ulose 6-phosphate <=> D-Fructose 6-phosphate. Reaction R05339. No gene is listed for this step.
3. D-Fructose 6-phosphate => D-Fructose 1,6-bisphosphate. ATP + D-Fructose 6-phosphate <=> ADP + D-Fructose 1,6-bisphosphate (R00756, EC 2.7.1.11). Catalysed by ATP-dependent phosphofructokinase / diphosphate-dependent phosphofructokinase: CP976_06445, CP976_12250, CP976_29820.
4. D-Fructose 1,6-bisphosphate <=> D-Glyceraldehyde 3-phosphate. D-Fructose 1,6-bisphosphate <=> Glycerone phosphate + D-Glyceraldehyde 3-phosphate (R01068, EC 4.1.2.13). Catalysed by fructose-bisphosphate aldolase, class II: CP976_04595, CP976_05580, CP976_23545.

[Further reactions]
  2-Dehydro-3-deoxy-6-phospho-D-gluconate <=> D-Glyceraldehyde 3-phosphate + Pyruvate (R05605, EC 4.1.2.14). Catalysed by 2-dehydro-3-deoxyphosphogluconate aldolase / (4S)-4-hydroxy-2-oxoglutarate aldolase: CP976_01995, CP976_13430.
  D-Ribose 5-phosphate <=> 5-Phospho-alpha-D-ribose 1-diphosphate. ATP + D-Ribose 5-phosphate <=> AMP + 5-Phospho-alpha-D-ribose 1-diphosphate (R01049, EC 2.7.6.1). Catalysed by ribose-phosphate pyrophosphokinase: CP976_18275.
  2-Dehydro-3-deoxy-D-gluconate => 2-Dehydro-3-deoxy-6-phospho-D-gluconate. ATP + 2-Dehydro-3-deoxy-D-gluconate <=> ADP + 2-Dehydro-3-deoxy-6-phospho-D-gluconate (R01541, EC 2.7.1.45). Catalysed by 2-dehydro-3-deoxygluconokinase: CP976_01990, CP976_27585.
  D-Xylulose 5-phosphate => D-Glyceraldehyde 3-phosphate. D-Xylulose 5-phosphate + Orthophosphate <=> Acetyl phosphate + D-Glyceraldehyde 3-phosphate + H2O (R01621, EC 4.1.2.9). Catalysed by xylulose-5-phosphate/fructose-6-phosphate phosphoketolase: CP976_07030.
  D-Fructose 6-phosphate <=> D-Fructose 1,6-bisphosphate. Diphosphate + D-Fructose 6-phosphate <=> Orthophosphate + D-Fructose 1,6-bisphosphate (R00764, EC 2.7.1.90). Catalysed by ATP-dependent phosphofructokinase / diphosphate-dependent phosphofructokinase: CP976_06445, CP976_12250, CP976_29820.
  D-Fructose 1,6-bisphosphate => D-Fructose 6-phosphate. D-Fructose 1,6-bisphosphate + H2O <=> D-Fructose 6-phosphate + Orthophosphate (R00762, EC 3.1.3.11). Catalysed by fructose-1,6-bisphosphatase II: glpX (CP976_27945).
  alpha-D-Glucose 6-phosphate <=> beta-D-Fructose 6-phosphate (R02740, EC 5.3.1.9). Catalysed by glucose-6-phosphate isomerase: CP976_11145, CP976_36455; glucose/mannose-6-phosphate isomerase: CP976_38420.
  D-Gluconic acid => 6-Phospho-D-gluconate. ATP + D-Gluconic acid <=> ADP + 6-Phospho-D-gluconate (R01737, EC 2.7.1.12). Catalysed by gluconokinase: CP976_09500, CP976_41345.
  D-Glucono-1,5-lactone => D-Gluconic acid. D-Glucono-1,5-lactone + H2O <=> D-Gluconic acid (R01519, EC 3.1.1.17). Catalysed by gluconolactonase: CP976_19300.
  D-Ribose <=> D-Ribose 5-phosphate. ATP + D-Ribose <=> ADP + D-Ribose 5-phosphate (R01051, EC 2.7.1.15). Catalysed by ribokinase: CP976_15980.
  alpha-D-Ribose 1-phosphate <=> D-Ribose 5-phosphate (R01057, EC 5.4.2.2). Catalysed by phosphoglucomutase: CP976_41075.
  2-Deoxy-D-ribose 5-phosphate <=> D-Glyceraldehyde 3-phosphate. 2-Deoxy-D-ribose 5-phosphate <=> D-Glyceraldehyde 3-phosphate + Acetaldehyde (R01066, EC 4.1.2.4). Catalysed by deoxyribose-phosphate aldolase: deoC (CP976_27270).
  Deoxyribose <=> 2-Deoxy-D-ribose 5-phosphate. 2-Deoxy-D-ribose 5-phosphate + ADP <=> Deoxyribose + ATP (R02750, EC 2.7.1.15). Catalysed by ribokinase: CP976_15980.

[Other genes on the map]
  CP976_41340: theronine dehydrogenase [K22969; EC 1.1.1.47]

[Modules complete in this genome]
  Pentose phosphate pathway (Pentose phosphate cycle) (M00004)
  PRPP biosynthesis, ribose-5P => PRPP (M00005)
  Pentose phosphate pathway, oxidative phase, glucose-6P => ribulose-5P (M00006)
  Pentose phosphate pathway, non-oxidative phase, fructose-6P => ribose-5P (M00007)
